Organism: Armatimonas rosea. Proteins placed by automatic annotation (unreviewed entries).

Other members. Genes: HNQ39_000435 (A0A7W9SMP6)

Pathway: UDP-alpha-D-xylose biosynthesis (nucleotide-sugar biosynthesis) in Armatimonas rosea.
